One subsystem of EMBL GEMs Paenibacillus massiliensis 2301065 DSM 16942, a genome-scale metabolic model of Paenibacillus massiliensis 2301065 DSM 16942: 7 reactions and 3 genes.
The model file names no subsystems; reactions are grouped by the subsystem or pathway that their identifiers have in BiGG, VMH, KEGG or MetaCyc, so a group may be only a fragment of its pathway.

1. Benzoate 1,2-dioxygenase, EC 1.14.12.10
   H+ + Nicotinamide adenine dinucleotide - reduced + O2 + Benzoate → Nicotinamide adenine dinucleotide + Cis-1,2-Dihydroxycyclohexa-3,5-diene-1-carboxylate  (cytosol)

2. 1,2-dihydrodihydroxybenzoate dehydrogenase, EC 1.3.1.25
   Nicotinamide adenine dinucleotide + Cis-1,2-Dihydroxycyclohexa-3,5-diene-1-carboxylate → CO2 + Nicotinamide adenine dinucleotide - reduced + Catechol  (cytosol)
   Genes: WP_018886830.1

3. Dehydroshikimate dehydratase, EC 4.2.1.118
   3-Dehydroshikimate → H2O + 3,4-Dihydroxybenzoate  (cytosol)

4. Protocatechuate 3 4 dioxygenase, EC 1.13.11.3
   O2 + 3,4-Dihydroxybenzoate → 2 H+ + Cis,cis-Butadiene-1,2,4-tricarboxylate  (cytosol)

5. MUCCY kt, EC 5.5.1.2
   H+ + Cis,cis-Butadiene-1,2,4-tricarboxylate → 4-Carboxymuconolactone  (cytosol)

6. 4CMLCL kt, EC 4.1.1.44
   H+ + 4-Carboxymuconolactone → CO2 + 5-Oxo-4,5-dihydrofuran-2-acetate  (cytosol)
   Genes: WP_018884498.1

7. 3-oxoadipate enol-lactone hydrolase, EC 3.1.1.24
   H2O + 5-Oxo-4,5-dihydrofuran-2-acetate → H+ + 3-Oxoadipate  (cytosol)
   Genes: WP_018887328.1

Subsystem: Aromatic Compounds Degradation, B Ketoadipate pathway